# Cucsa.394720 targets

Organism: Cucumis sativus
Source: PlantRegMap
Method: promoter scan with the factor's binding motif, no further support

Genes with the motif in their promoter (83):
Cucsa.002240 Cucsa.002990 Cucsa.003870 Cucsa.019640 Cucsa.032280 Cucsa.042700 Cucsa.050200 Cucsa.051330 Cucsa.053660 Cucsa.056200 Cucsa.058710 Cucsa.061060 Cucsa.075600 Cucsa.086920 Cucsa.091560 Cucsa.097020 Cucsa.106840 Cucsa.112460 Cucsa.112480 Cucsa.112780 Cucsa.121750 Cucsa.121780 Cucsa.125550 Cucsa.125970 Cucsa.135580
Cucsa.137730 Cucsa.141550 Cucsa.153080 Cucsa.162280 Cucsa.167010 Cucsa.176350 Cucsa.179890 Cucsa.181720 Cucsa.185240 Cucsa.192640 Cucsa.204920 Cucsa.205430 Cucsa.215300 Cucsa.218150 Cucsa.228490 Cucsa.231810 Cucsa.237380 Cucsa.237830 Cucsa.242320 Cucsa.244540 Cucsa.248520 Cucsa.251240 Cucsa.256060 Cucsa.256490 Cucsa.259640
Cucsa.266250 Cucsa.272120 Cucsa.275690 Cucsa.281910 Cucsa.282920 Cucsa.284640 Cucsa.286230 Cucsa.300600 Cucsa.303800 Cucsa.303840 Cucsa.311040 Cucsa.311420 Cucsa.317360 Cucsa.326220 Cucsa.328130 Cucsa.328170 Cucsa.332750 Cucsa.339320 Cucsa.339920 Cucsa.348710 Cucsa.353850 Cucsa.356270 Cucsa.361170 Cucsa.363020 Cucsa.364050
Cucsa.365290 Cucsa.368940 Cucsa.378500 Cucsa.378560 Cucsa.378900 Cucsa.385260 Cucsa.385300 Cucsa.397890
